Organism: Afifella marina DSM 2698. Proteins placed by automatic annotation (unreviewed entries).

Sub-pathway: 2-hydroxy-3-oxobutyl phosphate from D-ribulose 5-phosphate
Step 1 of 1: 3,4-dihydroxy-2-butanone-4-phosphate synthase (EC 4.1.99.12). Genes: ribB (SAMN03080610_00355, A0A1G5M9W6)
  D-ribulose 5-phosphate = (2S)-2-hydroxy-3-oxobutyl phosphate + formate + H(+) [RHEA:18457]

Sub-pathway: 5-amino-6-(D-ribitylamino)uracil from GTP
Step 2 of 4: diaminohydroxyphosphoribosylaminopyrimidine deaminase (EC 3.5.4.26); 5-amino-6-(5-phosphoribosylamino)uracil reductase (EC 1.1.1.193). Genes: SAMN03080610_02132 (A0A1G5NIK8)
  2,5-diamino-6-hydroxy-4-(5-phosphoribosylamino)-pyrimidine + H2O + H(+) = 5-amino-6-(5-phospho-D-ribosylamino)uracil + NH4(+) [RHEA:21868]
  5-amino-6-(5-phospho-D-ribitylamino)uracil + NADP(+) = 5-amino-6-(5-phospho-D-ribosylamino)uracil + NADPH + H(+) [RHEA:17845]

Sub-pathway: riboflavin from 2-hydroxy-3-oxobutyl phosphate and 5-amino-6-(D-ribitylamino)uracil
Step 1 of 2: 6,7-dimethyl-8-ribityllumazine synthase (EC 2.5.1.78). Genes: ribH (SAMN03080610_02130, A0A1G5NIJ2)
  (2S)-2-hydroxy-3-oxobutyl phosphate + 5-amino-6-(D-ribitylamino)uracil = 6,7-dimethyl-8-(1-D-ribityl)lumazine + phosphate + 2 H2O + H(+) [RHEA:26152]

Pathway: riboflavin biosynthesis (cofactor biosynthesis) in Afifella marina DSM 2698.
